Organism: Oryza brachyantha
Source: MapMan bin assignment (PLAZA 5.0)

3-hydroxypropionate dehydrogenase (1):
LOC102711538

MapMan bin: Amino acid metabolism > degradation > branched-chain amino acid > isoleucine
Identifier: 4.2.7.7
Parent bin: Amino acid metabolism > degradation > branched-chain amino acid
Child terms with annotated genes: Amino acid metabolism > degradation > branched-chain amino acid > isoleucine > 3-hydroxypropionate dehydrogenase (1)
